Propanoate metabolism in unclassified Eggerthella (metagenomic species pangenome msp_0940)
Subsystem of Gut microbiome atlas model msp_0940, a genome-scale metabolic model of unclassified Eggerthella (metagenomic species pangenome msp_0940). It holds 6 reactions.
The model file names no subsystems; reactions are grouped by the subsystem or pathway that their identifiers have in BiGG, VMH, KEGG or MetaCyc, so a group may be only a fragment of its pathway.

- NADH + H+ + 2-Oxobutyrate -> NAD + 2-Hydroxybutyrate in the cytosol. 2-Hydroxybutyrate:NAD+ oxidoreductase (EC 1.1.1.27), no gene assigned.
- NADH + H+ + L-Lactaldehyde -> NAD + 1,2-Propanediol in the cytosol. Propane-1,2-diol:NAD+ oxidoreductase (EC 1.1.1.77), no gene assigned.
- CoA + 2-Oxobutyrate + 2 Oxidizedferredoxin <-> CO2 + 2 H+ + Propionyl-CoA + 2 Reducedferredoxin in the cytosol. 2-oxobutanoate:ferredoxin 2-oxidoreductase (CoA-propanoylating) (EC 1.2.7.1, 1.2.7.2), no gene assigned.
- Phosphate + H+ + Propionyl-CoA <-> CoA + Propionyl phosphate in the cytosol. acetyl-CoA:phosphate acetyltransferase (EC 2.3.1.8), no gene assigned.
- ADP + Propionyl phosphate -> ATP + H+ + Propionate in the cytosol. ATP:acetate phosphotransferase (EC 2.7.2.1, 2.7.2.15), no gene assigned.
- Propionyl-CoA + Electron-transferring flavoprotein <-> Acrylyl-CoA + Reduced electron-transferring flavoprotein in the cytosol. Propanoyl-CoA:(acceptor) 2,3-oxidoreductase (EC 1.3.99.3), no gene assigned.